Organism: Malus domestica
Source: MapMan bin assignment (PLAZA 5.0)

Core components (11):
MD00G1128100, MD00G1160500, MD00G1184900, MD04G1229500, MD05G1262800, MD12G1246400, MD13G1220800, MD14G1233600, MD16G1081900, MD16G1167100, MD16G1225900

Components (26):
MD00G1001900, MD01G1110000, MD02G1060600, MD02G1060700, MD02G1060800, MD02G1293400, MD03G1208000, MD05G1122700, MD05G1324400, MD06G1015500, MD06G1102000, MD07G1033300, MD07G1175800, MD08G1044800, MD08G1045500, MD10G1302200, MD11G1222200, MD12G1021200, MD12G1216200, MD13G1091700, MD14G1018400, MD14G1121300, MD15G1194300, MD16G1006500, MD16G1006600,
MD16G1092300

Recruitment to (5):
MD08G1132700 MD15G1111800 MD15G1112100 MD15G1112600 MD15G1112700

MapMan bin: RNA processing > pre-mRNA splicing > spliceosome-associated non-snRNP MOS4-associated complex (MAC)
Identifier: 16.2.5
Parent bin: RNA processing > pre-mRNA splicing
Child terms with annotated genes: RNA processing > pre-mRNA splicing > spliceosome-associated non-snRNP MOS4-associated complex (MAC) > core components (11); RNA processing > pre-mRNA splicing > spliceosome-associated non-snRNP MOS4-associated complex (MAC) > associated components (26); RNA processing > pre-mRNA splicing > spliceosome-associated non-snRNP MOS4-associated complex (MAC) > recruitment to spliceosome (5)
